RNA processing > pre-mRNA splicing > spliceosome assembly and disassembly > Intron-Lariat Spliceosome (ILS) complex > component STIPL
Chlamydomonas reinhardtii, MapMan bin assignment (PLAZA 5.0)

Identifier: 16.2.7.3.2
Parent bin: RNA processing > pre-mRNA splicing > spliceosome assembly and disassembly > Intron-Lariat Spliceosome (ILS) complex

Genes assigned to this bin (1):
- CHLRE_07g325713v5 (uncharacterized protein)
